Coenzyme A biosynthesis in Ferroplasma acidiphilum

Class: Cofactor biosynthesis. Proteins placed by automatic annotation (unreviewed entries).

Sub-pathway: CoA from (R)-pantothenate
Step 1 of 5: pantothenate kinase (EC 2.7.1.33). Genes: FAD_0692 (A0A1V0N3C6)
  (R)-pantothenate + ATP = (R)-4'-phosphopantothenate + ADP + H(+) [RHEA:16373]
Step 4 of 5: pantetheine-phosphate adenylyltransferase (EC 2.7.7.3); inosine/xanthosine triphosphatase (EC 3.6.1.73). Genes: coaD (FAD_1778, A0A1V0N674)
  (R)-4'-phosphopantetheine + ATP + H(+) = 3'-dephospho-CoA + diphosphate [RHEA:19801]
  ITP + H2O = IDP + phosphate + H(+) [RHEA:28330]
  XTP + H2O = XDP + phosphate + H(+) [RHEA:28406]

Not placed at a step:
Member: GTP-dependent dephospho-CoA kinase (EC 2.7.1.237). Genes: FAD_0459 (A0A1V0N2P8)
  3'-dephospho-CoA + GTP = GDP + CoA + H(+) [RHEA:61156]
